AMP biosynthesis via salvage pathway in Pseudolysobacter antarcticus

Class: Purine metabolism. Proteins placed by automatic annotation (unreviewed entries).

Sub-pathway: AMP from ADP
Step 1 of 1: adenylate kinase (EC 2.7.4.3). Genes: adk (ELE36_01915, A0A411HFG2)
  AMP + ATP = 2 ADP [RHEA:12973]
